L-proline biosynthesis in Desulfobulbus oligotrophicus

Class: Amino-acid biosynthesis. Proteins placed by automatic annotation (unreviewed entries).

Sub-pathway: L-glutamate 5-semialdehyde from L-glutamate
Step 1 of 2: glutamate 5-kinase (EC 2.7.2.11). Genes: proB (HP555_13435, A0A7T5VF58)
  L-glutamate + ATP = L-glutamyl 5-phosphate + ADP [RHEA:14877]
Step 2 of 2: glutamate-5-semialdehyde dehydrogenase (EC 1.2.1.41). Genes: proA (HP555_13430, A0A7T5VFN7)
  L-glutamate 5-semialdehyde + phosphate + NADP(+) = L-glutamyl 5-phosphate + NADPH + H(+) [RHEA:19541]

Sub-pathway: L-proline from L-glutamate 5-semialdehyde
Step 1 of 1: pyrroline-5-carboxylate reductase (EC 1.5.1.2). Genes: proC (HP555_11525, A0A7T5VER7)
  L-proline + NAD(+) = (S)-1-pyrroline-5-carboxylate + NADH + 2 H(+) [RHEA:14105]
  L-proline + NADP(+) = (S)-1-pyrroline-5-carboxylate + NADPH + 2 H(+) [RHEA:14109]
